Urea cycle in Homo sapiens
Subsystem of ecHumanGEM_batch (ecModels, model), a genome-scale metabolic model of Homo sapiens. It holds 3 reactions and 1 gene.

- 2 ATP [mitochondria] + CO2 [mitochondria] + H2O [mitochondria] + NH4+ [mitochondria] + 4.8478e-05 prot_P31327 [cytosol] → 2 ADP [mitochondria] + carbamoyl-phosphate [mitochondria] + 3 H+ [mitochondria] + Pi [mitochondria]. Carbon-Dioxide:Ammonia Ligase (ADP-Forming, Carbamate-Phosphorylating)  (No1), encoded by CPS1.
- 4-aminobutanal → 1-pyrroline + H2O in the cytosol. RE0691 (EC 2.6.1.82), no gene assigned.
- 1-pyrroline + H2O → 4-aminobutanal in the cytosol. RE0691C (reversible) (EC 2.6.1.82), no gene assigned.